EMBL GEMs Marinobacterium profundum PAMC 27536: 4 hydroxyphenylacetate catabolism
Organism: Marinobacterium profundum PAMC 27536
7 reactions and 7 genes.
The model file names no subsystems; reactions are grouped by the subsystem or pathway that their identifiers have in BiGG, VMH, KEGG or MetaCyc, so a group may be only a fragment of its pathway.

- Flavin adenine dinucleotide reduced + O2 + 4-Hydroxyphenylacetate => Flavin adenine dinucleotide oxidized + H2O + 3-4-Dihydroxyphenylacetate in the cytosol. 4 hydroxyphenylacetate 3 monooxygenase FADH2 (EC 1.14.14.9), encoded by WP_067293108.1.
- O2 + 3-4-Dihydroxyphenylacetate => H+ + 2-Hydroxy-5-carboxymethylmuconate-Semialdehyde in the cytosol. 3 4 dihydroxyphenylacetate 2 3 dioxygenase (EC 1.13.11.15), no gene assigned.
- H2O + Nicotinamide adenine dinucleotide + 2-Hydroxy-5-carboxymethylmuconate-Semialdehyde => 2 H+ + Nicotinamide adenine dinucleotide - reduced + 5-Carboxymethyl-2-hydroxymuconate in the cytosol. 4 carboxy 2 hydroxymuconate 6 semialdehyde dehydrogenase (EC 1.2.1.60), encoded by WP_067288197.1.
- H+ + Nicotinamide adenine dinucleotide - reduced + O2 + 4-Hydroxyphenylacetate => H2O + Nicotinamide adenine dinucleotide + 3-4-Dihydroxyphenylacetate in the cytosol. 4 hydroxyphenylacetate 3 monooxygenase nadh (EC 1.14.14.9), encoded by WP_067293108.1.
- H+ + 5-Carboxy-2-oxohept-3-enedioate => CO2 + 2-Hydroxyhepta-2-4-dienedioate in the cytosol. 5 carboxy 2 oxohept 3 enedioate decarboxylation, encoded by WP_067291420.1 or WP_067294465.1 or WP_067295765.1.
- H2O + 2-Hydroxyhepta-2-4-dienedioate => 4-Hydroxy-2-ketopimelate in the cytosol. 2hh24dd hydratase, encoded by WP_067297376.1.
- 4-Hydroxy-2-ketopimelate => Pyruvate + Succinic semialdehyde in the cytosol. 4h2kpi Lyase (EC 4.1.2.52), encoded by WP_067293392.1.

Genes: WP_067297376.1, WP_067293392.1, WP_067293108.1, WP_067288197.1, WP_067291420.1, WP_067294465.1, WP_067295765.1